9785 (GEMsforTrophicLevels): Reactions with no subsystem
Organism: Loxodonta africana
3 reactions.

1. 3'-Phosphoadenylyl-sulfate:benzenamine N-sulfotransferase, EC 2.8.2.3
   aniline + PAPS <-> PAP + Benzenamine sulfate  (cytosol)

2. R06145, EC 2.4.1.87
   N-Acetyllactosamine (G00246) + UDP-D-galactose <-> Linear B type 2 trisaccharide + UDP (G10619)  (cytosol)

3. L-gulono-1,4-lactone:oxygen 3-oxidoreductase, EC 1.1.3.8
   L-gulono-1,4-lactone + O2 <-> ascorbate + H2O2  (cytosol)